Regulon: 676734550 targets (part 1 of 2)
Species: Sisymbrium irio
Database: PlantRegMap
Method: promoter motif matches that lie in conserved elements or pass the FunTFBS conservation filter

Targets with a functional binding site (FunTFBS) (464):
676786318 676719358 676746624 676733862 676734592 676742958 676765118 676779922 676779318 676794074 676759634 676776966 676790842 676708942 676750804 676737642 676763874 676780092 676746440 676718178 676790004 676748354 676751002 676725936 676742758
676762722 676734716 676788888 676736744 676777364 676733578 676715046 676751268 676723106 676717716 676748960 676730258 676792516 676730050 676755916 676780186 676737152 676774396 676793052 676734346 676708768 676710866 676790190 676749136 676734348
676739150 676729754 676732598 676729264 676779372 676759300 676716516 676727118 676709008 676792390 676763802 676783074 676708832 676757262 676761426 676738000 676775426 676739446 676758530 676764422 676792370 676788132 676789314 676715810 676765882
676713704 676776546 676777558 676791092 676724244 676756440 676726946 676729276 676752204 676782246 676766114 676742886 676754708 676712046 676730934 676749928 676723238 676722944 676762686 676747194 676748842 676727018 676737790 676762314 676729094
676709378 676722590 676741268 676758100 676714978 676760216 676717734 676743124 676773284 676717158 676789804 676746422 676713076 676762940 676747672 676761556 676710804 676758390 676736328 676740052 676764394 676711806 676773138 676721916 676738424
676753918 676748182 676785932 676790596 676757430 676719092 676766080 676732332 676723104 676782332 676740582 676787700 676784038 676752692 676756284 676779738 676752818 676783236 676737786 676747714 676717704 676780428 676753364 676724594 676729286
676787992 676742260 676758230 676770448 676774048 676747966 676785098 676781420 676742274 676764058 676721870 676745856 676758934 676768000 676748802 676740286 676778768 676714216 676754712 676791734 676763804 676789678 676752188 676743850 676773132
676743312 676729918 676760860 676785178 676725418 676774410 676732488 676776080 676714918 676733146 676739852 676712468 676771818 676750298 676782342 676757006 676724052 676759610 676738794 676759826 676771414 676758684 676741426 676755516 676756244
676742466 676788550 676731898 676761456 676784544 676769364 676722510 676756410 676778822 676714218 676715222 676753322 676739624 676736730 676709600 676777080 676740492 676782262 676718920 676788074 676772794 676785528 676735458 676758894 676720552
676759816 676721078 676755702 676724104 676725556 676745696 676784720 676792528 676743476 676763906 676708864 676781422 676762884 676717826 676747722 676720846 676751398 676744258 676708754 676760338 676785436 676757316 676726098 676727590 676729906
676782530 676724142 676726892 676763950 676785242 676773464 676723386 676740630 676712358 676748470 676782216 676781428 676739144 676745652 676714004 676783502 676744458 676752284 676740628 676726064 676730040 676731310 676748092 676734570 676729550
676740818 676722014 676787870 676742232 676747668 676752176 676765130 676712084 676777776 676779740 676782582 676712000 676711794 676784514 676723764 676739932 676791474 676765798 676716912 676756384 676742180 676777474 676730214 676746660 676752872
676753024 676731312 676788896 676727972 676727656 676715016 676748508 676793418 676756408 676788206 676787604 676713964 676791094 676725822 676717836 676755222 676789174 676755488 676766440 676752226 676753340 676752876 676743128 676737908 676715310
676727030 676742462 676737862 676742234 676794476 676775194 676763826 676729344 676742346 676733548 676749236 676772162 676732464 676737838 676731876 676756380 676794676 676726790 676734316 676737696 676721358 676751992 676728604 676782244 676714168
676787392 676758424 676765800 676711850 676760798 676727306 676752662 676763828 676779348 676752206 676791018 676711202 676778896 676751698 676752956 676715262 676780128 676737540 676789288 676781702 676768588 676712830 676745202 676780608 676731416
676752830 676741448 676724608 676713150 676734802 676792394 676735198 676738292 676756956 676720556 676735650 676713286 676752884 676788714 676789402 676765152 676746690 676744716 676780518 676770640 676719384 676724520 676766834 676728432 676787910
676728694 676725638 676784662 676742372 676712678 676712804 676753812 676727914 676759304 676711636 676724054 676708574 676735914 676766020 676791124 676776582 676713534 676747580 676782904 676736884 676721710 676708560 676794610 676731874 676725990
676722094 676727986 676753782 676758022 676728394 676764124 676779590 676786612 676770812 676723292 676752028 676750112 676751660 676759658 676713136 676746326 676715456 676743752 676781324 676791154 676753012 676723904 676715348 676775480 676780786
676742674 676727540 676722016 676776920 676773016 676738542 676724302 676736360 676738880 676723480 676741806 676789864 676782300 676728956

Targets with a motif in a conserved element (3540):
676780960, 676716622, 676764380, 676745690, 676770288, 676784482, 676721308, 676724208, 676775104, 676735894, 676723626, 676738758, 676753896, 676713138, 676749460, 676793478, 676730462, 676713236, 676747426, 676721056, 676752740, 676749194, 676729348, 676727022, 676774306,
676789594, 676741402, 676753676, 676775210, 676730366, 676729964, 676714222, 676780870, 676737258, 676791026, 676716510, 676742290, 676736362, 676773224, 676713912, 676740642, 676779304, 676714138, 676744570, 676741148, 676741062, 676764532, 676725958, 676734770, 676792644,
676729490, 676757642, 676789366, 676726828, 676731248, 676720356, 676714698, 676792050, 676724696, 676769096, 676751390, 676735502, 676764042, 676713054, 676726832, 676777536, 676727210, 676773496, 676732312, 676763746, 676737470, 676720850, 676782932, 676777804, 676779302,
676751322, 676746092, 676727968, 676725506, 676714500, 676758440, 676780006, 676762614, 676746574, 676753216, 676716572, 676779766, 676715830, 676717636, 676780860, 676749450, 676744386, 676716552, 676759598, 676735540, 676722140, 676740682, 676728488, 676745986, 676720540,
676745756, 676739714, 676723462, 676750050, 676726498, 676766462, 676776052, 676731052, 676766390, 676752026, 676712796, 676739562, 676785240, 676713694, 676755860, 676763418, 676737724, 676744864, 676756770, 676741718, 676774028, 676717948, 676720554, 676753294, 676776618,
676765164, 676745360, 676735492, 676782000, 676762440, 676727350, 676781658, 676710588, 676740126, 676768088, 676721690, 676760758, 676725446, 676723332, 676731724, 676743902, 676736712, 676723118, 676723178, 676721416, 676793018, 676756070, 676794882, 676743938, 676735694,
676768946, 676735004, 676722204, 676773708, 676762692, 676717994, 676719472, 676781590, 676710926, 676710776, 676747276, 676745788, 676759420, 676764340, 676726992, 676710048, 676718098, 676713558, 676731098, 676746156, 676762858, 676735062, 676749178, 676765162, 676711016,
676779102, 676740086, 676729892, 676723212, 676758504, 676757724, 676789214, 676789134, 676757094, 676788034, 676784116, 676759684, 676763240, 676780774, 676758270, 676750048, 676735832, 676783310, 676779742, 676709836, 676789924, 676751430, 676725396, 676742236, 676760830,
676719906, 676732644, 676710116, 676793068, 676751332, 676752342, 676726932, 676780756, 676752216, 676734354, 676709784, 676786260, 676735576, 676755404, 676791668, 676754862, 676754058, 676732962, 676748072, 676786306, 676728556, 676756578, 676713082, 676730048, 676739780,
676737792, 676785214, 676718932, 676728812, 676771772, 676788964, 676739800, 676727002, 676755478, 676721700, 676729704, 676766118, 676725436, 676715506, 676752498, 676788968, 676740168, 676771574, 676736606, 676729730, 676712728, 676717420, 676753308, 676721574, 676791070,
676792654, 676759564, 676723710, 676729666, 676714842, 676761034, 676780734, 676770324, 676724890, 676721054, 676789128, 676786076, 676760298, 676721270, 676709276, 676711994, 676724680, 676758560, 676740014, 676776238, 676762554, 676710634, 676755892, 676777126, 676744088,
676749940, 676754520, 676723396, 676719104, 676730634, 676768058, 676764706, 676716520, 676721628, 676779366, 676757696, 676735020, 676744616, 676732330, 676788254, 676710636, 676758406, 676780164, 676715460, 676709908, 676774524, 676727586, 676765816, 676718276, 676735110,
676729560, 676730178, 676751292, 676794170, 676788228, 676717946, 676770294, 676712332, 676749076, 676789000, 676761244, 676752058, 676723916, 676731812, 676720730, 676782692, 676782722, 676731870, 676761412, 676738214, 676734552, 676761440, 676721316, 676746634, 676784644,
676742942, 676758342, 676762994, 676761084, 676780728, 676745752, 676723368, 676782622, 676763208, 676709560, 676732418, 676709646, 676750274, 676751568, 676755332, 676761380, 676741434, 676737762, 676759114, 676723782, 676771812, 676748462, 676778728, 676785254, 676774964,
676772250, 676734718, 676752168, 676760626, 676739166, 676771854, 676779308, 676794040, 676716664, 676749544, 676755224, 676732778, 676761510, 676730170, 676747204, 676746182, 676742240, 676772850, 676725376, 676725624, 676789590, 676737546, 676780692, 676750598, 676775704,
676710860, 676779838, 676729384, 676777016, 676729052, 676754252, 676745238, 676729682, 676743308, 676729648, 676762966, 676789664, 676765930, 676789892, 676733962, 676725970, 676725694, 676741390, 676786374, 676761308, 676730806, 676749188, 676781378, 676765350, 676752384,
676726174, 676782196, 676719094, 676739230, 676722630, 676794102, 676734572, 676752228, 676712772, 676738238, 676712340, 676775108, 676725254, 676747460, 676773062, 676729510, 676725850, 676788188, 676762878, 676789974, 676763238, 676742952, 676718028, 676715634, 676763718,
676766032, 676734352, 676789170, 676781906, 676782698, 676757552, 676780098, 676732726, 676737356, 676754472, 676733098, 676710898, 676759002, 676734790, 676765150, 676759748, 676725380, 676719370, 676719258, 676794570, 676792410, 676782616, 676771086, 676745418, 676723576,
676752322, 676753476, 676731710, 676792832, 676720286, 676722196, 676708968, 676789426, 676719232, 676740076, 676744856, 676733110, 676760406, 676751952, 676714906, 676738032, 676758094, 676783820, 676747020, 676721034, 676714378, 676727974, 676750280, 676753874, 676728722,
676782922, 676774506, 676724862, 676791678, 676716290, 676730470, 676780618, 676789428, 676768072, 676773872, 676757626, 676749184, 676713824, 676746686, 676746522, 676751572, 676781486, 676751458, 676748230, 676718262, 676779106, 676754604, 676719574, 676708170, 676777518,
676752160, 676781936, 676727134, 676754476, 676752488, 676793004, 676786798, 676726972, 676742914, 676737794, 676764762, 676760932, 676779228, 676734686, 676719498, 676743264, 676727814, 676782324, 676729170, 676728530, 676760400, 676716602, 676737348, 676749090, 676765006,
676713720, 676730506, 676737682, 676714628, 676783642, 676725930, 676727538, 676762000, 676768702, 676734796, 676747536, 676777510, 676758744, 676756322, 676783370, 676742094, 676763422, 676788108, 676787304, 676744026, 676743976, 676753232, 676765696, 676785784, 676782614,
676729188, 676778754, 676782646, 676752914, 676774310, 676792456, 676739868, 676726338, 676726738, 676728234, 676741146, 676712560, 676748076, 676738224, 676727028, 676723464, 676727038, 676749606, 676718054, 676723078, 676768032, 676723056, 676743002, 676727620, 676729446,
676720364, 676763114, 676746084, 676787976, 676754992, 676727076, 676728322, 676772206, 676727522, 676756246, 676786610, 676740124, 676767832, 676743456, 676789846, 676745880, 676771162, 676766592, 676728484, 676786146, 676723286, 676718284, 676735484, 676789162, 676708006,
676757870, 676743914, 676712386, 676780160, 676764978, 676720652, 676717990, 676724500, 676712800, 676783306, 676716620, 676758408, 676792612, 676767864, 676754612, 676720408, 676713134, 676744252, 676739566, 676745892, 676774718, 676759860, 676758928, 676713084, 676789914,
676761316, 676759526, 676788582, 676721050, 676762098, 676792656, 676784584, 676723432, 676716018, 676709752, 676762022, 676786862, 676754988, 676757404, 676743788, 676779856, 676754382, 676734080, 676760404, 676746560, 676716064, 676732964, 676765958, 676725816, 676723176,
676775926, 676763120, 676774656, 676714314, 676722200, 676722902, 676732744, 676747150, 676786632, 676722892, 676769310, 676757972, 676743990, 676748408, 676710854, 676752652, 676747018, 676766950, 676774174, 676751984, 676754820, 676780594, 676709208, 676744650, 676736888,
676788344, 676709240, 676758888, 676772226, 676711204, 676757360, 676727376, 676786930, 676785738, 676764428, 676743058, 676727288, 676708000, 676788886, 676755468, 676765008, 676741824, 676742438, 676789980, 676731192, 676715896, 676728600, 676715064, 676715484, 676759670,
676752376, 676708636, 676744148, 676717432, 676764962, 676773810, 676711488, 676729072, 676789654, 676759810, 676767432, 676762924, 676751840, 676790266, 676794048, 676773482, 676753108, 676713692, 676764486, 676717526, 676733866, 676718950, 676752788, 676721728, 676755676,
676762182, 676712684, 676781098, 676759914, 676756386, 676789960, 676747084, 676788072, 676716630, 676759962, 676781612, 676744606, 676765742, 676790380, 676756232, 676735964, 676786680, 676721200, 676765468, 676752266, 676709250, 676787962, 676788076, 676718860, 676782426,
676715584, 676721038, 676734900, 676721418, 676710802, 676774940, 676758014, 676744644, 676767992, 676735380, 676723376, 676759760, 676745840, 676751756, 676730090, 676737680, 676714942, 676717164, 676752460, 676778890, 676781704, 676716558, 676724654, 676746044, 676735646,
676788236, 676732584, 676777530, 676723488, 676778686, 676728270, 676735738, 676783326, 676752136, 676789852, 676787860, 676742326, 676763722, 676738282, 676758220, 676727602, 676762360, 676768904, 676792634, 676733488, 676732578, 676714848, 676725588, 676758368, 676752452,
676774458, 676768176, 676736546, 676790852, 676720890, 676755604, 676766384, 676714470, 676789104, 676787140, 676758462, 676717524, 676765612, 676727720, 676727150, 676753518, 676766302, 676766318, 676753720, 676717286, 676782478, 676725550, 676764642, 676774568, 676746730,
676764138, 676776668, 676771904, 676776910, 676789446, 676740438, 676789434, 676732476, 676739912, 676757338, 676787396, 676753526, 676785768, 676724750, 676776004, 676739726, 676728128, 676717442, 676760394, 676789244, 676712280, 676768092, 676752656, 676752898, 676750240,
676780646, 676729526, 676739382, 676721532, 676758246, 676727576, 676784542, 676740162, 676784496, 676764538, 676730930, 676786322, 676720676, 676792400, 676771056, 676744320, 676745912, 676713908, 676746042, 676721604, 676724136, 676743548, 676722104, 676746534, 676733662,
676732518, 676715308, 676731802, 676760022, 676728982, 676782048, 676754760, 676758392, 676758930, 676764388, 676762200, 676718122, 676729252, 676777466, 676789978, 676714630, 676780776, 676715476, 676746370, 676749680, 676757446, 676781146, 676709920, 676776046, 676789742,
676728548, 676757280, 676783650, 676786436, 676788012, 676730168, 676761224, 676726000, 676735606, 676746164, 676731734, 676758510, 676749304, 676767228, 676793134, 676725444, 676775918, 676744376, 676732538, 676754752, 676731412, 676709274, 676739680, 676788148, 676713240,
676755036, 676726176, 676769426, 676792908, 676750052, 676735674, 676785968, 676748808, 676713164, 676750110, 676751388, 676789666, 676712552, 676776084, 676757322, 676746986, 676740646, 676740272, 676747178, 676775984, 676781044, 676709424, 676789200, 676788240, 676718014,
676739378, 676753824, 676764366, 676760596, 676717694, 676789770, 676729772, 676711984, 676755882, 676770384, 676758534, 676735550, 676773106, 676717908, 676746724, 676737438, 676761424, 676782644, 676752016, 676722832, 676783612, 676741298, 676719734, 676733634, 676735538,
676720860, 676784256, 676734078, 676775832, 676732532, 676740478, 676753362, 676767868, 676749058, 676745064, 676785710, 676713904, 676777484, 676760628, 676730652, 676762926, 676709878, 676736764, 676716024, 676788160, 676739928, 676741914, 676771518, 676723412, 676756240,
676776556, 676716484, 676747690, 676735600, 676775982, 676725530, 676737264, 676765586, 676749158, 676731770, 676733510, 676779968, 676712746, 676771410, 676758268, 676716258, 676726680, 676763898, 676734844, 676784516, 676746976, 676753196, 676715216, 676746578, 676715642,
676783966, 676750136, 676754854, 676772368, 676789722, 676786576, 676749174, 676735130, 676710960, 676724474, 676742328, 676731736, 676727632, 676737462, 676754354, 676781650, 676757420, 676754352, 676724618, 676781754, 676780674, 676735534, 676750256, 676785780, 676773192,
676789322, 676780052, 676756532, 676754900, 676764600, 676735002, 676722208, 676751082, 676743434, 676771820, 676741006, 676780934, 676720980, 676766012, 676738170, 676720530, 676737310, 676791046, 676757714, 676744002, 676758880, 676748980, 676768788, 676728566, 676785006,
676757974, 676770606, 676708834, 676775726, 676739544, 676789204, 676724786, 676772340, 676737402, 676726938, 676782312, 676722406, 676738466, 676726434, 676713974, 676749516, 676777444, 676784682, 676749330, 676770326, 676719908, 676728594, 676721586, 676749514, 676724698,
676742138, 676712894, 676721236, 676772636, 676758378, 676725344, 676720460, 676714684, 676766038, 676782042, 676748780, 676728018, 676739854, 676744024, 676758556, 676783694, 676712378, 676757082, 676756740, 676708204, 676742996, 676708950, 676744664, 676728802, 676749702,
676744636, 676750072, 676776922, 676755712, 676779346, 676779772, 676746718, 676791064, 676712950, 676721278, 676714288, 676787856, 676710896, 676784656, 676781446, 676758314, 676776068, 676780146, 676748074, 676713146, 676724210, 676746418, 676737222, 676788248, 676742440,
676735486, 676768422, 676782548, 676734674, 676723186, 676753366, 676763198, 676709676, 676744922, 676784624, 676789822, 676782428, 676768172, 676780794, 676731054, 676741398, 676734826, 676788158, 676742122, 676723900, 676751092, 676742456, 676721390, 676739340, 676760708,
676739696, 676742948, 676727364, 676785692, 676766254, 676717884, 676749418, 676722786, 676734920, 676781764, 676744646, 676791472, 676785586, 676767472, 676769100, 676710042, 676742140, 676716342, 676746568, 676742510, 676723232, 676745878, 676780656, 676730442, 676753150,
676750318, 676773732, 676728368, 676785648, 676787244, 676738422, 676713078, 676741128, 676716998, 676753600, 676780996, 676731824, 676776344, 676715060, 676735174, 676736162, 676744832, 676786100, 676782586, 676751932, 676779404, 676752458, 676755526, 676741388, 676760784,
676774582, 676743190, 676757308, 676730944, 676729582, 676786104, 676784460, 676751462, 676714722, 676785244, 676780686, 676792726, 676773040, 676769010, 676752022, 676710052, 676732982, 676712384, 676730960, 676790010, 676762670, 676709412, 676739380, 676786468, 676772862,
676720780, 676792668, 676743964, 676788136, 676753474, 676756156, 676744038, 676753544, 676790908, 676747506, 676767246, 676741720, 676785276, 676724194, 676714190, 676779852, 676752380, 676731048, 676780122, 676757970, 676723422, 676744112, 676733448, 676749088, 676792536,
676723750, 676710104, 676784456, 676748558, 676765760, 676734068, 676717434, 676716702, 676709926, 676774002, 676789496, 676765188, 676742868, 676780836, 676720534, 676731752, 676725368, 676741186, 676760186, 676739926, 676754824, 676721708, 676771054, 676723074, 676708714,
676791848, 676790996, 676751912, 676722050, 676781352, 676716514, 676721694, 676708010, 676721566, 676738212, 676720512, 676749308, 676753912, 676789628, 676735886, 676780154, 676749900, 676752510, 676728324, 676725568, 676737750, 676778092, 676755568, 676743056, 676794050,
676790248, 676764554, 676709574, 676769456, 676754750, 676780260, 676742252, 676733176, 676752096, 676753212, 676743400, 676708450, 676721406, 676785526, 676754564, 676751526, 676743958, 676738190, 676774298, 676760652, 676773526, 676749604, 676777256, 676713646, 676759080,
676786664, 676789656, 676786832, 676763014, 676748264, 676750596, 676734526, 676792708, 676781232, 676749228, 676723762, 676733158, 676729536, 676759544, 676779386, 676754430, 676765376, 676711968, 676720840, 676728602, 676741296, 676715468, 676718400, 676731148, 676731244,
676714124, 676711270, 676721936, 676766004, 676764342, 676729476, 676709390, 676766600, 676753358, 676721624, 676784962, 676753192, 676773248, 676737344, 676756060, 676792690, 676771530, 676751308, 676720656, 676780968, 676794968, 676782526, 676766108, 676770424, 676754756,
676742256, 676716614, 676742174, 676787710, 676754758, 676716580, 676743040, 676775286, 676776968, 676788556, 676785732, 676776106, 676724702, 676737330, 676740490, 676726490, 676750734, 676739152, 676740746, 676788192, 676733666, 676719492, 676745818, 676725464, 676737944,
676780240, 676737422, 676707856, 676751704, 676758258, 676782038, 676782618, 676728486, 676739220, 676772960, 676716680, 676724346, 676727246, 676734646, 676777000, 676784564, 676735086, 676723384, 676761502, 676780028, 676755412, 676717806, 676721190, 676715076, 676718572,
676723596, 676761238, 676708854, 676784666, 676779748, 676749754, 676760654, 676728468, 676709380, 676727190, 676721702, 676763104, 676721296, 676762642, 676770546, 676782022, 676729180, 676730046, 676749166, 676761338, 676756574, 676782058, 676776620, 676763054, 676789856,
676738220, 676776190, 676755034, 676720510, 676761894, 676756528, 676731434, 676792434, 676772520, 676756226, 676737728, 676755678, 676747530, 676751848, 676762764, 676743270, 676729986, 676764910, 676743940, 676754924, 676729304, 676712672, 676774686, 676751524, 676784594,
676740170, 676785216, 676771258, 676723210, 676726970, 676756976, 676727418, 676787874, 676744814, 676740920, 676753506, 676777984, 676713656, 676765804, 676762118, 676723518, 676742796, 676758526, 676725892, 676708890, 676721372, 676749200, 676777514, 676787912, 676728264,
676766192, 676729908, 676785278, 676726110, 676731000, 676710074, 676789260, 676737834, 676744104, 676747996, 676720858, 676715400, 676720192, 676747732, 676718652, 676737984, 676749390, 676724762, 676792626, 676781742, 676728586, 676730936, 676780866, 676729760, 676715548,
676718934, 676726550, 676752852, 676746668, 676718418, 676715178, 676743936, 676785284, 676763016, 676744160, 676743610, 676761028, 676745838, 676718982, 676746022, 676734698, 676719318, 676731426, 676766034, 676727500, 676731804, 676765068, 676741008, 676718256, 676763538
